# Clenbuterol Action Pathway (SMP0126097, PW127676)

Organism: Homo sapiens
Category: Metabolite Pathway / Drug Action

## Summary
Clenbuterol is a beta-2 adrenergic agonist used as a bronchodilator. This drug is taken orally and is used for the treatment of asthma, bronchitis, and COPD. It exerts its effect through activation of adenylyl cyclase leading to muscle relaxation of the bronchial smooth muscles via G protein signalling. Once clenbuterol is administered and it binds to the beta-2 adrenergic receptor, the G protein signalling cascade begins. The alpha and beta/gamma subunits of the G protein separate and GDP is replaced with GTP on the alpha subunit. This alpha subunit then activates adenylyl cyclase which converts ATP to cAMP. cAMP then activates protein kinase A (PKA) which in turn phosphorylates targets and inhibits MLCK through decreased calcium levels causing muscle relaxation. PKA can phosphorylate certain Gq-coupled receptors as well as phospholipase C (PLC) and thereby inhibit G protein-coupled receptor (GPCR) -PLC-mediated phosphoinositide (PI) generation, and thus calcium flux. PKA phosphorylates the inositol 1,4,5-trisphosphate (IP3) receptor to reduce its affinity for IP3 and further limit calcium mobilization. PKA phosphorylates myosin light chain kinase (MLCK) and decreases its affinity to calcium calmodulin, thus reducing activity and myosin light chain (MLC) phosphorylation. PKA also phosphorylates KCa++ channels in ASM, increasing their open-state probability (and therefore K+ efflux) and promoting hyperpolarization. Since myosine light chain kinase is not activated, Serine/threonine-protein phosphatase continues to dephosphorylate myosin LC-P, and more cannot be synthesized so myosin remains unbound from actin causing muscle relaxation. This relaxation of the smooth muscles in the lungs causes the bronchial airways to relax which causes bronchodialation, making it easier to breathe. Some side effects of using clenbuterol may include anxiety, shaking, and heart dysfunction.

## Reactions among these elements
1. Guanosine triphosphate => Guanosine diphosphate; catalyst: Guanine nucleotide-binding protein alpha-beta-gamma (GNAS, GNGT1, GNB1)

## Proteins
Myosin light chain kinase, smooth muscle (MYLK, Q15746); Adenylate cyclase type 9 (ADCY9, O60503); Beta-2 adrenergic receptor (ADRB2, P07550); Myosin light chain 3 (MYL3, P08590); Inositol 1,4,5-trisphosphate receptor type 1 (ITPR1, Q14643); Voltage-dependent L-type calcium channel subunit beta-1 (CACNB1, Q02641); Voltage-dependent L-type calcium channel subunit alpha-1C (CACNA1C, Q13936); Intermediate conductance calcium-activated potassium channel protein 4 (KCNN4, O15554); Guanine nucleotide-binding protein G(I)/G(S)/G(T) subunit beta-1 (GNB1, P62873); Guanine nucleotide-binding protein G(I)/G(S)/G(O) subunit gamma-12 (GNG12, Q9UBI6); Voltage-dependent calcium channel subunit alpha-2/delta-1 (CACNA2D1, P54289); Calmodulin; Phospholipase; Kinase

## Genes in the diagram
PRKAR1A, PRKAR2A, PRKCA, PPP1CB, CALM1, PLCB1, GNAS

## Compounds and other labels in the diagram
Calcium; Clenbuterol; diacylglycerol; Guanosine diphosphate; Guanosine triphosphate; Guanosine triphosphate adenosine; Inhibition; Inositol 1,4,5-trisphosphate; Magnesium; Manganese; Phosphate; Phosphatidylinositol 4,5-bisphosphate; Potassium; Protein; Triphosphate

## References
PMID 29126136, PMID 12648290, PMID 3417683, PMID 3357795, PMID 2789520, PMID 10198165, PMID 8575746, PMID 9160829, PMID 6385987, PMID 7925473, PMID 12508121, PMID 2843813